EMBL GEMs Rhodococcus kyotonensis KB10: Purine and Pyrimidine Biosynthesis
Organism: Rhodococcus kyotonensis KB10
23 reactions and 23 genes.
The model file names no subsystems; reactions are grouped by the subsystem or pathway that their identifiers have in BiGG, VMH, KEGG or MetaCyc, so a group may be only a fragment of its pathway.

reaction | equation | compartment | EC | gene rule | PMID
ADSS: Adenylosuccinate synthase | L-Aspartate + GTP + IMP => N6-(1,2-Dicarboxyethyl)-AMP + GDP + 2 H+ + Phosphate | cytosol | 6.3.4.4 | WP_068421905.1 | -
ADSL1r: Adenylsuccinate lyase | N6-(1,2-Dicarboxyethyl)-AMP <=> AMP + Fumarate | cytosol | 4.3.2.2 | WP_068425012.1 | -
ADSL2r: Adenylosuccinate lyase | (S)-2-[5-Amino-1-(5-phospho-D-ribosyl)imidazole-4-carboxamido]succinate <=> 5-Amino-1-(5-Phospho-D-ribosyl)imidazole-4-carboxamide + Fumarate | cytosol | 4.3.2.2 | WP_068425012.1 | -
AICART: Phosphoribosylaminoimidazolecarboxamide formyltransferase | 10-Formyltetrahydrofolate + 5-Amino-1-(5-Phospho-D-ribosyl)imidazole-4-carboxamide <=> 5-Formamido-1-(5-phospho-D-ribosyl)imidazole-4-carboxamide + 5,6,7,8-Tetrahydrofolate | cytosol | 2.1.2.3 | WP_068423867.1 | -
IMPC: IMP cyclohydrolase | H2O + IMP <=> 5-Formamido-1-(5-phospho-D-ribosyl)imidazole-4-carboxamide | cytosol | 3.5.4.10 | WP_068423867.1 | -
GARFT: Phosphoribosylglycinamide formyltransferase | 10-Formyltetrahydrofolate + N1-(5-Phospho-D-ribosyl)glycinamide <=> N2-Formyl-N1-(5-phospho-D-ribosyl)glycinamide + H+ + 5,6,7,8-Tetrahydrofolate | cytosol | 2.1.2.2 | WP_084423652.1 | -
PRFGS: Phosphoribosylformylglycinamidine synthase | ATP + N2-Formyl-N1-(5-phospho-D-ribosyl)glycinamide + L-Glutamine + H2O => ADP + 2-(Formamido)-N1-(5-phospho-D-ribosyl)acetamidine + L-Glutamate + H+ + Phosphate | cytosol | 6.3.5.3 | WP_068424928.1 and WP_068424940.1 | -
PRAIS: Phosphoribosylaminoimidazole synthase | ATP + 2-(Formamido)-N1-(5-phospho-D-ribosyl)acetamidine => ADP + 5-amino-1-(5-phospho-D-ribosyl)imidazole + 2 H+ + Phosphate | cytosol | 6.3.3.1 | WP_068424914.1 | -
AIRC2: Phosphoribosylaminoimidazole carboxylase | 5-amino-1-(5-phospho-D-ribosyl)imidazole + ATP + Bicarbonate => 5-phosphoribosyl-5-carboxyaminoimidazole + ADP + H+ + Phosphate | cytosol | 6.3.4.18 | WP_068426004.1 | -
AIRC3: Phosphoribosylaminoimidazole carboxylase (mutase rxn) | 5-amino-1-(5-phospho-D-ribosyl)imidazole-4-carboxylate <=> 5-phosphoribosyl-5-carboxyaminoimidazole | cytosol | 5.4.99.18 | WP_068426004.1 | -
ASPCT: Aspartate carbamoyltransferase | L-Aspartate + Carbamoyl phosphate => N-Carbamoyl-L-aspartate + H+ + Phosphate | cytosol | 2.1.3.2 | WP_068424316.1 | -
DHORTS: Dihydroorotase | (S)-Dihydroorotate + H2O <=> N-Carbamoyl-L-aspartate + H+ | cytosol | 3.5.2.3 | WP_068424314.1 | -
CTPS2: CTP synthase (glutamine) | ATP + L-Glutamine + H2O + UTP => ADP + CTP + L-Glutamate + 2 H+ + Phosphate | cytosol | 6.3.4.2 | WP_068431446.1 | -
DHORD2: Dihydoorotic acid dehydrogenase (quinone8) | (S)-Dihydroorotate + Ubiquinone-8 => Orotate + Ubiquinol-8 | cytosol | - | WP_068425892.1 | -
ORPT: Orotate phosphoribosyltransferase | Orotidine 5'-phosphate + Diphosphate <=> Orotate + 5-Phospho-alpha-D-ribose 1-diphosphate | cytosol | 2.4.2.10 | WP_068421701.1 | -
GLUPRT: Glutamine phosphoribosyldiphosphate amidotransferase | L-Glutamine + H2O + 5-Phospho-alpha-D-ribose 1-diphosphate => L-Glutamate + Diphosphate + 5-Phospho-beta-D-ribosylamine | cytosol | 2.4.2.14 | WP_068420771.1 or WP_068424917.1 | -
PRAGSr: Phosphoribosylglycinamide synthase | ATP + Glycine + 5-Phospho-beta-D-ribosylamine <=> ADP + N1-(5-Phospho-D-ribosyl)glycinamide + H+ + Phosphate | cytosol | 6.3.4.13 | WP_068425022.1 | -
GART: GAR transformylase-T | ATP + Formate + N1-(5-Phospho-D-ribosyl)glycinamide => ADP + N2-Formyl-N1-(5-phospho-D-ribosyl)glycinamide + H+ + Phosphate | cytosol | 2.1.2.- | WP_068421932.1 | -
DHORD5: Dihydroorotic acid (menaquinone-8) | (S)-Dihydroorotate + Menaquinone 8 => Menaquinol 8 + Orotate | cytosol | - | WP_068425892.1 | -
IMPD: IMP dehydrogenase | H2O + IMP + NAD+ => H+ + NADH + Xanthosine 5'-phosphate | cytosol | 1.1.1.205 | WP_068431191.1 and WP_068432156.1 and WP_068432469.1 | -
GMPS2: GMP synthase | ATP + L-Glutamine + H2O + Xanthosine 5'-phosphate => AMP + L-Glutamate + GMP + 2 H+ + Diphosphate | cytosol | 6.3.5.2 | WP_068432150.1 | -
OMPDC: Orotidine-5'-phosphate decarboxylase | H+ + Orotidine 5'-phosphate => CO2 + UMP | cytosol | 4.1.1.23 | WP_068424308.1 | -
PRASCSi: Phosphoribosylaminoimidazolesuccinocarboxamide synthase | 5-amino-1-(5-phospho-D-ribosyl)imidazole-4-carboxylate + L-Aspartate + ATP => (S)-2-[5-Amino-1-(5-phospho-D-ribosyl)imidazole-4-carboxamido]succinate + ADP + H+ + Phosphate | cytosol | 6.3.2.6 | WP_068424970.1 | -

Genes: WP_068425012.1, WP_068421905.1, WP_068423867.1, WP_068426004.1, WP_068424316.1, WP_068431446.1, WP_068425892.1, WP_068424314.1, WP_084423652.1, WP_068421932.1, WP_068420771.1, WP_068424917.1, WP_068432150.1, WP_068431191.1, WP_068432156.1, WP_068432469.1, WP_068424308.1, WP_068421701.1, WP_068425022.1, WP_068424914.1, WP_068424970.1, WP_068424928.1, WP_068424940.1